Pathway: Pyruvate metabolism - Sphingobacterium bambusae
KEGG pathway sbam00620
Organism: Sphingobacterium bambusae (Prokaryotes > Bacteria > Bacteroidota > Sphingobacterium)
Genes are placed on KEGG's reference pathway by orthology. The organism may not use every step.
Only part of this genome's gene assignments is listed here.
Class: Metabolism > Carbohydrate metabolism

[Reactions]
Pyruvate + Thiamin diphosphate => 2-(alpha-Hydroxyethyl)thiamine diphosphate. Pyruvate + Thiamin diphosphate <=> 2-(alpha-Hydroxyethyl)thiamine diphosphate + CO2 (R00014, EC 1.2.4.1). Catalysed by pyruvate dehydrogenase E1 component subunit alpha: pdhA (SCB77_14630).
2-(alpha-Hydroxyethyl)thiamine diphosphate + Enzyme N6-(lipoyl)lysine <=> [Dihydrolipoyllysine-residue acetyltransferase] S-acetyldihydrolipoyllysine + Thiamin diphosphate (R03270, EC 1.2.4.1). Catalysed by pyruvate dehydrogenase E1 component subunit alpha: pdhA.
Enzyme N6-(dihydrolipoyl)lysine <=> Enzyme N6-(lipoyl)lysine. Enzyme N6-(dihydrolipoyl)lysine + NAD+ <=> Enzyme N6-(lipoyl)lysine + NADH + H+ (R07618, EC 1.8.1.4). Catalysed by dihydrolipoyl dehydrogenase: lpdA (SCB77_07835), lpdA (SCB77_07850).
Oxaloacetate <=> (S)-Malate. (S)-Malate + NAD+ <=> Oxaloacetate + NADH + H+ (R00342, EC 1.1.1.37). Catalysed by malate dehydrogenase: mdh (SCB77_17325).
Phosphoenolpyruvate => Pyruvate. ATP + Pyruvate <=> ADP + Phosphoenolpyruvate (R00200, EC 2.7.1.40). Catalysed by pyruvate kinase: pyk (SCB77_14600).
Acetyl phosphate => Acetate. Acetyl phosphate + H2O <=> Acetate + Orthophosphate (R00317, EC 3.6.1.7). Catalysed by acylphosphatase: SCB77_14260.
Acetate <=> Acetyl adenylate. ATP + Acetate <=> Diphosphate + Acetyl adenylate (R00316, EC 6.2.1.1). Catalysed by acetyl-CoA synthetase: acs (SCB77_15435).
Acetyl adenylate <=> Acetyl-CoA. Acetyl adenylate + CoA <=> AMP + Acetyl-CoA (R00236, EC 6.2.1.1). Catalysed by acetyl-CoA synthetase: acs.
Acetyl-CoA => Malonyl-CoA. ATP + Acetyl-CoA + HCO3- <=> ADP + Orthophosphate + Malonyl-CoA (R00742, EC 6.4.1.2). Catalysed by acetyl-CoA carboxylase, biotin carboxylase subunit: accC (SCB77_07550); acetyl-CoA carboxylase carboxyl transferase subunit beta: accD (SCB77_08030); acetyl-CoA carboxylase biotin carboxyl carrier protein: accB (SCB77_07545).
Oxaloacetate <=> Phosphoenolpyruvate. ATP + Oxaloacetate <=> ADP + Phosphoenolpyruvate + CO2 (R00341, EC 4.1.1.49). Catalysed by phosphoenolpyruvate carboxykinase (ATP): pckA (SCB77_08140).
Phosphoenolpyruvate => Pyruvate. Nucleoside triphosphate + Pyruvate <=> NDP + Phosphoenolpyruvate (R02320, EC 2.7.1.40). Catalysed by pyruvate kinase: pyk.
(S)-Malate <=> Fumarate. (S)-Malate <=> Fumarate + H2O (R01082, EC 4.2.1.2). Catalysed by fumarate hydratase, class II: fumC (SCB77_09660).
Ethanol <=> Acetaldehyde. Ethanol + NADP+ <=> Acetaldehyde + NADPH + H+ (R00746, EC 1.1.1.2). Catalysed by alcohol dehydrogenase (NADP+): SCB77_19735.
Acetaldehyde <=> Acetate. Acetaldehyde + NAD+ + H2O <=> Acetate + NADH + H+ (R00710, EC 1.2.1.3). Catalysed by aldehyde dehydrogenase (NAD+): SCB77_19825.
Acetaldehyde <=> Acetate. Acetaldehyde + NADP+ + H2O <=> Acetate + NADPH + H+ (R00711, EC 1.2.1.-). Catalysed by aldehyde dehydrogenase: SCB77_16925.
Ethanol <=> Acetaldehyde. Ethanol + NAD+ <=> Acetaldehyde + NADH + H+ (R00754, EC 1.1.1.1). Catalysed by S-(hydroxymethyl)glutathione dehydrogenase / alcohol dehydrogenase: SCB77_00010, SCB77_01315; alcohol dehydrogenase, propanol-preferring: adhP (SCB77_16920).
